DNA replication Initiation

Organism: Lactuca sativa
Source: Plant Reactome R-LSA-9675824; GO: DNA replication initiation (GO:0006270)

Inferred computationally, by protein orthology, from the curated rice pathway; names of forms and residue numbers follow that pathway's proteins.

Part of: Synthesis of DNA

Steps (the source gives no order):

Step 1: MCM2-7 mediated fork unwinding
Reaction: Replication Fork => Unwound Replication Fork
Location: nucleoplasm
Enzyme or catalyst: MCM2-7, helicase activity
Where:
  MCM2-7 = complex of gene-LSAT_3X33321, gene-LSAT_7X30521, gene-LSAT_5X120180, gene-LSAT_8X60021, gene-LSAT_9X100181, Homologues of MCM7
  Homologues of MCM7 = any of gene-LSAT_9X76400, gene-LSAT_4X144501, gene-LSAT_7X101281, gene-LSAT_1X79981, gene-LSAT_3X68481, gene-LSAT_1X62320
Leads on, in another pathway, to: Leading strand synthesis; Lagging strand synthesis

Step 2: Recruitment of multiple proteins at replication fork
Reaction: gene-LSAT_8X89600 + GINS complex + MCM2-7 + Replication Fork => Unwinding complex at replication fork
Location: nucleoplasm
Where:
  GINS complex = complex of gene-LSAT_5X132400, gene-LSAT_1X78580, Ghost homologue of PSF3, gene-LSAT_8X139661
  Unwinding complex at replication fork = complex of Replication Fork, gene-LSAT_8X89600, GINS complex, MCM2-7

Step 3: Synthesis of 20 nucelotide primer at origin
Reaction: RNA primer:origin duplex:DNA polymerase alpha:primase complex + dATP + dCTP + dGTP + dTTP => RNA primer:origin duplex:DNA primer
Location: nucleoplasm
Enzyme or catalyst: DNA polymerase alpha:primase, DNA-directed DNA polymerase activity (EC 2.7.7.7)
Where:
  RNA primer:origin duplex:DNA polymerase alpha:primase complex = complex of RNA primer, origin of replication, DNA polymerase alpha:primase
  DNA polymerase alpha:primase = complex of gene-LSAT_2X84960, gene-LSAT_3X29520, gene-LSAT_2X63520, Ghost homologue of POLA4
  RNA primer:origin duplex:DNA primer = complex of DNA primer, RNA primer:origin duplex:DNA polymerase alpha:primase complex
Leads on, in another pathway, to: Binding of RFC (in Leading strand synthesis)

Members (18): gene-LSAT_1X62320, gene-LSAT_1X78580, gene-LSAT_1X79981, gene-LSAT_2X63520, gene-LSAT_2X84960, gene-LSAT_3X29520, gene-LSAT_3X33321, gene-LSAT_3X68481, gene-LSAT_4X144501, gene-LSAT_5X120180, gene-LSAT_5X132400, gene-LSAT_7X101281, gene-LSAT_7X30521, gene-LSAT_8X139661, gene-LSAT_8X60021, gene-LSAT_8X89600, gene-LSAT_9X100181, gene-LSAT_9X76400